Pyridoxine 5'-phosphate biosynthesis in Parvibium lacunae

Class: Cofactor biosynthesis. Proteins placed by automatic annotation (unreviewed entries).

Sub-pathway: pyridoxine 5'-phosphate from D-erythrose 4-phosphate
Step 3 of 5: phosphoserine transaminase (EC 2.6.1.52). Genes: serC (DU000_06495, A0A368L4G2)
  4-(phosphooxy)-L-threonine + 2-oxoglutarate = (R)-3-hydroxy-2-oxo-4-phosphooxybutanoate + L-glutamate [RHEA:16573]
  O-phospho-L-serine + 2-oxoglutarate = 3-phosphooxypyruvate + L-glutamate [RHEA:14329]
Step 4 of 5: 4-hydroxythreonine-4-phosphate dehydrogenase (EC 1.1.1.262). Genes: pdxA (DU000_06105, A0A368L490)
  4-(phosphooxy)-L-threonine + NAD(+) = 3-amino-2-oxopropyl phosphate + CO2 + NADH [RHEA:32275]
Step 5 of 5: pyridoxine 5'-phosphate synthase (EC 2.6.99.2). Genes: pdxJ (DU000_02165, A0A368L8B6)
  3-amino-2-oxopropyl phosphate + 1-deoxy-D-xylulose 5-phosphate = pyridoxine 5'-phosphate + phosphate + 2 H2O + H(+) [RHEA:15265]
